Pyruvate oxidation in Companilactobacillus alimentarius DSM 20249

Genome GCF_002849895.1 (Bacilli); 3 of 10 orthologous groups present.

- AcoB, Pyruvate/2-oxoglutarate/acetoin dehydrogenase complex, dehydrogenase (E1) component, beta subunit (COG0022; EC 1.2.4.1): LA20249_RS01785 (WP_057739318.1, 325 aa)
- AceF, Pyruvate/2-oxoglutarate dehydrogenase complex, dihydrolipoamide acyltransferase (E2) component (COG0508; EC 2.3.1.12): LA20249_RS01790 (WP_057739319.1, 426 aa)
- AcoA, TPP-dependent pyruvate or acetoin dehydrogenase subunit alpha (COG1071; EC 1.2.4.1): LA20249_RS01780 (WP_057739837.1, 367 aa)
Not found in this genome: PorA (COG0674), PorB (COG1013), PorG (COG1014), PorD (COG1144), PflD (COG1882), AceE (COG2609), PDC1 (COG3961)
